PHAs Metabolism in Salinimicrobium terrae DSM 17865
Subsystem of EMBL GEMs Salinimicrobium terrae DSM 17865, a genome-scale metabolic model of Salinimicrobium terrae DSM 17865. It holds 4 reactions and 1 gene.
The model file names no subsystems; reactions are grouped by the subsystem or pathway that their identifiers have in BiGG, VMH, KEGG or MetaCyc, so a group may be only a fragment of its pathway.

- (R)-3-Hydroxydecanoyl-[acyl-carrier protein] + CoA <=> Acyl carrier protein + (R)-Hydroxydecanoyl-CoA in the cytosol. 3 Hydroxyacyl ACPCoA Transacylase, encoded by WP_029033207.1.
- (R)-3-Hydroxyoctanoyl-[acyl-carrier protein] + CoA <=> Acyl carrier protein + (R)-Hydroxyoctanoyl-CoA in the cytosol. 3 Hydroxyacyl ACPCoA Transacylase, encoded by WP_029033207.1.
- 3-Oxooctanoyl-CoA + H+ + NADPH <=> NADP+ + (R)-Hydroxyoctanoyl-CoA in the cytosol. 3R  3 Hydroxyacyl CoANADP oxidoreductase (EC 1.1.1.36), no gene assigned.
- 3-Oxodecanoyl-CoA + H+ + NADPH <=> NADP+ + (R)-Hydroxydecanoyl-CoA in the cytosol. 3R  3 Hydroxyacyl CoANADP oxidoreductase (EC 1.1.1.36), no gene assigned.